Organism: Sorghum bicolor
Source: MapMan bin assignment (PLAZA 5.0)

Phosphofructokinase activities (12):
LOC110430758, LOC8062161, Sobic.001G052500, Sobic.007G101800, LOC8078732, LOC8068797, LOC110432881, LOC8065903, LOC8071861, LOC8071788, LOC8061499, Sobic.009G204601

Fructose-bisphosphate aldolase (3):
- LOC8078696 (fructose-bisphosphate aldolase, cytoplasmic isozyme)
- LOC8082275 (fructose-bisphosphate aldolase 5, cytosolic)
- LOC8084524 (fructose-bisphosphate aldolase 1, cytoplasmic)

Triose-phosphate isomerase (2):
- LOC8060801 (triosephosphate isomerase, cytosolic)
- LOC8057784 (triosephosphate isomerase, cytosolic)

Glyceraldehyde 3-phosphate dehydrogenase activities (4):
- LOC110430989 (glyceraldehyde-3-phosphate dehydrogenase 1, cytosolic)
- LOC8056489 (glyceraldehyde-3-phosphate dehydrogenase 3, cytosolic)
- LOC8068693 (glyceraldehyde-3-phosphate dehydrogenase 3, cytosolic)
- LOC8080604 (NADP-dependent glyceraldehyde-3-phosphate dehydrogenase)

Phosphoglycerate kinase (2):
- LOC110435132 (phosphoglycerate kinase, cytosolic-like)
- LOC110431217 (phosphoglycerate kinase, cytosolic)

Phosphoglycerate mutase (2):
- LOC8075949 (phosphoglycerate mutase-like protein AT74H)
- LOC8081794 (phosphoglycerate mutase-like protein AT74)

Enolase (1):
- LOC8081530 (cytosolic enolase 3)

Pyruvate kinase (3):
LOC8085870, LOC8084566, LOC8054665

MapMan bin: Cellular respiration > glycolysis > cytosolic glycolysis
Identifier: 2.1.1
Parent bin: Cellular respiration > glycolysis
Child terms with annotated genes: Cellular respiration > glycolysis > cytosolic glycolysis > phosphofructokinase activities (12); Cellular respiration > glycolysis > cytosolic glycolysis > fructose-bisphosphate aldolase (FBA) (3); Cellular respiration > glycolysis > cytosolic glycolysis > triose-phosphate isomerase (2); Cellular respiration > glycolysis > cytosolic glycolysis > glyceraldehyde 3-phosphate dehydrogenase activities (4); Cellular respiration > glycolysis > cytosolic glycolysis > phosphoglycerate kinase (2); Cellular respiration > glycolysis > cytosolic glycolysis > phosphoglycerate mutase (2); Cellular respiration > glycolysis > cytosolic glycolysis > enolase (1); Cellular respiration > glycolysis > cytosolic glycolysis > pyruvate kinase (3)
